Lipid metabolism > phytosterol biosynthesis > plant sterol pathway > sterol delta24 reductase
Trifolium pratense, MapMan bin assignment (PLAZA 5.0)

Identifier: 5.5.1.7
Parent bin: Lipid metabolism > phytosterol biosynthesis > plant sterol pathway

Genes assigned to this bin (1):
- TPR.G21559
